# Toll-like receptor signaling pathway - Aspergillus clavatus
KEGG pathway act04620
Organism: Aspergillus clavatus (Eukaryotes > Fungi > Ascomycetes > Eurotiomycetes)
The steps and any description are KEGG's general ones. This genome's genes are matched to them by orthology.
Class: Organismal Systems > Immune system

Specific families of pattern recognition receptors are responsible for detecting microbial pathogens and generating innate immune responses. Toll-like receptors (TLRs) are membrane-bound receptors identified as homologs of Toll in Drosophila. Mammalian TLRs are expressed on innate immune cells, such as macrophages and dendritic cells, and respond to the membrane components of Gram-positive or Gram-negative bacteria. Pathogen recognition by TLRs provokes rapid activation of innate immunity by inducing production of proinflammatory cytokines and upregulation of costimulatory molecules. TLR signaling pathways are separated into two groups: a MyD88-dependent pathway that leads to the production of proinflammatory cytokines with quick activation of NF-{kappa}B and MAPK, and a MyD88-independent pathway associated with the induction of IFN-beta and IFN-inducible genes, and maturation of dendritic cells with slow activation of NF-{kappa}B and MAPK.

[Genes]
ACLA_034260: Rho GTPase Rac, putative [K04392]
ACLA_086060: MAP kinase MpkB/Fus3 [K04371; EC 2.7.11.24]
ACLA_011450: MAP kinase MpkC [K04441; EC 2.7.11.24]
ACLA_022520: MAP kinase SakA [K04441; EC 2.7.11.24]
